Drug metabolism - cytochrome P450 - Pelecanus crispus (Dalmatian pelican)
KEGG pathway pcri00982
Organism: Pelecanus crispus (Dalmatian pelican) (Eukaryotes > Animals > Birds > other Neoaves)
Projected from a reference pathway through KEGG orthologs, so not all of it need apply to this organism.
Class: Metabolism > Xenobiotics biodegradation and metabolism

Reactions
* Morphine (BAN) => Morphine-3-glucuronide. Morphine + UDP-glucuronate <=> Morphine-3-glucuronide + UDP (R08262, EC 2.4.1.17). Catalysed by glucuronosyltransferase: 104025615, 104029472, 104038409, 104038410, 104038996.
* Morphine (BAN) => Morphine-6-glucuronide. Morphine + UDP-glucuronate <=> Morphine-6-glucuronide + UDP (R08263, EC 2.4.1.17). Catalysed by glucuronosyltransferase: 104025615, 104029472, 104038409, 104038410, 104038996.
* Codeine (USP) => Codeine-6-glucuronide. UDP-glucuronate + Codeine <=> UDP + Codeine-6-glucuronide (R08261, EC 2.4.1.17). Catalysed by glucuronosyltransferase: 104025615, 104029472, 104038409, 104038410, 104038996.
* Tamoxifen (INN) => Tamoxifen N-oxide. Tamoxifen + Oxygen + NADPH + H+ <=> Tamoxifen N-oxide + NADP+ + H2O (R08266, EC 1.14.13.8). Catalysed by dimethylaniline monooxygenase (N-oxide forming) / hypotaurine monooxygenase: 104038646, 104038647.
* Aldophosphamide => 4-Glutathionyl cyclophosphamide. Aldophosphamide + Glutathione <=> 4-Glutathionyl cyclophosphamide + H2O (R08280, EC 2.5.1.18). Catalysed by glutathione S-transferase: 104024098, 104024359, 104025439, 104025549, 104025793, MGST1 (104026136), 104027166, 104027167, MGST3 (104033068), GSTO1 (104036169), MGST2 (104037430); prostaglandin-H2 D-isomerase / glutathione transferase: HPGDS (104027480); glutathione S-transferase kappa 1: GSTK1 (104029870).
* Aldophosphamide => Alcophosphamide. Aldophosphamide + NADH + H+ <=> Alcophosphamide + NAD+ (R08281, EC 1.1.1.1). Catalysed by S-(hydroxymethyl)glutathione dehydrogenase / alcohol dehydrogenase: 104030471; alcohol dehydrogenase 1/7: 104024090, 104025147.
* Aldophosphamide => Carboxyphosphamide. Aldophosphamide + NAD+ + H2O <=> Carboxyphosphamide + NADH + H+ (R08282, EC 1.2.1.5). Catalysed by aldehyde dehydrogenase (NAD(P)+): 104035968.
* Aldophosphamide => Carboxyphosphamide. Aldophosphamide + NADP+ + H2O <=> Carboxyphosphamide + NADPH + H+ (R08283, EC 1.2.1.5). Catalysed by aldehyde dehydrogenase (NAD(P)+): 104035968.
* 2-Phenyl-1,3-propanediol monocarbamate => 3-Carbamoyl-2-phenylpropionaldehyde. 2-Phenyl-1,3-propanediol monocarbamate + NAD+ <=> 3-Carbamoyl-2-phenylpropionaldehyde + NADH + H+ (R08306, EC 1.1.1.1). Catalysed by S-(hydroxymethyl)glutathione dehydrogenase / alcohol dehydrogenase: 104030471; alcohol dehydrogenase 1/7: 104024090, 104025147.
* 3-Carbamoyl-2-phenylpropionaldehyde => 3-Carbamoyl-2-phenylpropionic acid. 3-Carbamoyl-2-phenylpropionaldehyde + NAD+ + H2O <=> 3-Carbamoyl-2-phenylpropionic acid + NADH + H+ (R08307, EC 1.2.1.5). Catalysed by aldehyde dehydrogenase (NAD(P)+): 104035968.
* 4-Hydroxy-5-phenyltetrahydro-1,3-oxazin-2-one => 5-Phenyl-1,3-oxazinane-2,4-dione. 4-Hydroxy-5-phenyltetrahydro-1,3-oxazin-2-one + NAD+ <=> 5-Phenyl-1,3-oxazinane-2,4-dione + NADH + H+ (R08310, EC 1.1.1.1). Catalysed by S-(hydroxymethyl)glutathione dehydrogenase / alcohol dehydrogenase: 104030471; alcohol dehydrogenase 1/7: 104024090, 104025147.
* Didemethylcitalopram => Citalopram aldehyde. Didemethylcitalopram + H2O + Oxygen <=> Citalopram aldehyde + Ammonia + Hydrogen peroxide (R08348, EC 1.4.3.4). Catalysed by monoamine oxidase: 104035456, 104035466.
* Citalopram aldehyde => Citalopram propionic acid. Citalopram aldehyde + H2O + Oxygen <=> Citalopram propionic acid + Hydrogen peroxide (R08349, EC 1.2.3.1). Catalysed by aldehyde oxidase: AOX1 (104029512).
* Demethylcitalopram => Citalopram aldehyde. Demethylcitalopram + Oxygen + H2O <=> Citalopram aldehyde + Methylamine + Hydrogen peroxide (R08347, EC 1.4.3.4). Catalysed by monoamine oxidase: 104035456, 104035466.
* Citalopram (USP/INN) => Citalopram aldehyde. Citalopram + Oxygen + H2O <=> Citalopram aldehyde + Dimethylamine + Hydrogen peroxide (R08346, EC 1.4.3.4). Catalysed by monoamine oxidase: 104035456, 104035466.
